L-alanine degradation via dehydrogenase pathway in Shouchella lehensis G1

Class: Amino-acid degradation. Proteins placed by automatic annotation (unreviewed entries).

Sub-pathway: NH(3) and pyruvate from L-alanine
Step 1 of 1: alanine dehydrogenase (EC 1.4.1.1). Genes: BleG1_1058 (A0A060LQW3), BleG1_3269 (A0A060LX18)
  L-alanine + NAD(+) + H2O = pyruvate + NH4(+) + NADH + H(+) [RHEA:18405]
